Lysine degradation - Acinetobacter cumulans
KEGG pathway acum00310
Organism: Acinetobacter cumulans (Prokaryotes > Bacteria > other Gammaproteobacteria > Acinetobacter)
Genes are placed on KEGG's reference pathway by orthology. The organism may not use every step.
Class: Metabolism > Amino acid metabolism

## Reactions
  5-Oxopentanoate <=> Glutarate. 5-Oxopentanoate + NAD+ + H2O <=> Glutarate + NADH + H+ (R02401, EC 1.2.1.20). Catalysed by succinate-semialdehyde dehydrogenase / glutarate-semialdehyde dehydrogenase: C9E88_011960.
  Crotonoyl-CoA => (S)-3-Hydroxybutanoyl-CoA. (S)-3-Hydroxybutanoyl-CoA <=> Crotonoyl-CoA + H2O (R03026, EC 4.2.1.17). Catalysed by 3-hydroxyacyl-CoA dehydrogenase / enoyl-CoA hydratase / 3-hydroxybutyryl-CoA epimerase: C9E88_000690; 3-hydroxyacyl-CoA dehydrogenase / enoyl-CoA hydratase / 3-hydroxybutyryl-CoA epimerase / enoyl-CoA isomerase: fadB (C9E88_005355).
  (S)-3-Hydroxybutanoyl-CoA <=> Acetoacetyl-CoA. (S)-3-Hydroxybutanoyl-CoA + NAD+ <=> Acetoacetyl-CoA + NADH + H+ (R01975, EC 1.1.1.35). Catalysed by 3-hydroxyacyl-CoA dehydrogenase / enoyl-CoA hydratase / 3-hydroxybutyryl-CoA epimerase: C9E88_000690; 3-hydroxyacyl-CoA dehydrogenase / enoyl-CoA hydratase / 3-hydroxybutyryl-CoA epimerase / enoyl-CoA isomerase: fadB.
  Acetoacetyl-CoA => Acetyl-CoA. 2 Acetyl-CoA <=> CoA + Acetoacetyl-CoA (R00238, EC 2.3.1.9). Catalysed by acetyl-CoA C-acetyltransferase: C9E88_000645, C9E88_000685, C9E88_012505, C9E88_013475.
  [Dihydrolipoyllysine-residue succinyltransferase] S-glutaryldihydrolipoyllysine => Glutaryl-CoA. Glutaryl-CoA + Enzyme N6-(dihydrolipoyl)lysine <=> CoA + [Dihydrolipoyllysine-residue succinyltransferase] S-glutaryldihydrolipoyllysine (R02571, EC 2.3.1.61). Catalysed by 2-oxoglutarate dehydrogenase E2 component (dihydrolipoamide succinyltransferase): odhB (C9E88_008315).
  Enzyme N6-(dihydrolipoyl)lysine => Enzyme N6-(lipoyl)lysine. Enzyme N6-(dihydrolipoyl)lysine + NAD+ <=> Enzyme N6-(lipoyl)lysine + NADH + H+ (R07618, EC 1.8.1.4). Catalysed by dihydrolipoyl dehydrogenase: C9E88_001595, lpdA (C9E88_008320).
